MapMan bin: External stimuli response > light > UV-A/blue light > zeitlupe-mediated photoperception > substrate adaptor of SCF E3 ubiquitin ligase complex (ADO)
Species: Eragrostis curvula
Database: MapMan bin assignment (PLAZA 5.0)
Identifier: 26.1.2.3.1
Parent bin: External stimuli response > light > UV-A/blue light > zeitlupe-mediated photoperception

Genes assigned to this bin (4):
EJB05_25259, EJB05_27182, EJB05_27196, EJB05_42078
